(R)-pantothenate biosynthesis in Thiomicrorhabdus sediminis

Class: Cofactor biosynthesis. Proteins placed by automatic annotation (unreviewed entries).

Sub-pathway: (R)-pantoate from 3-methyl-2-oxobutanoate
Step 1 of 2: 3-methyl-2-oxobutanoate hydroxymethyltransferase (EC 2.1.2.11). Genes: panB (FE785_07665, A0A4P9K8C1)
  (6R)-5,10-methylene-5,6,7,8-tetrahydrofolate + 3-methyl-2-oxobutanoate + H2O = 2-dehydropantoate + (6S)-5,6,7,8-tetrahydrofolate [RHEA:11824]

Sub-pathway: beta-alanine from L-aspartate
Step 1 of 1: aspartate 1-decarboxylase (EC 4.1.1.11). Genes: panD (FE785_07645, A0A4P9K631)
  L-aspartate + H(+) = beta-alanine + CO2 [RHEA:19497]

Sub-pathway: (R)-pantothenate from (R)-pantoate and beta-alanine
Step 1 of 1: pantoate--beta-alanine ligase (AMP-forming) (EC 6.3.2.1). Genes: panC (FE785_07660, A0A4P9K808)
  (R)-pantoate + beta-alanine + ATP = (R)-pantothenate + AMP + diphosphate + H(+) [RHEA:10912]
